L-proline biosynthesis in Arenaria interpres

Class: Amino-acid biosynthesis. Proteins placed by automatic annotation (unreviewed entries).

Sub-pathway: L-glutamate 5-semialdehyde from L-glutamate
Step 2 of 2: glutamate-5-semialdehyde dehydrogenase (EC 1.2.1.41); glutamate 5-kinase (EC 2.7.2.11). Genes: Aldh18a1 (AREINT_R02890, A0A7L0HJK9)
  L-glutamate 5-semialdehyde + phosphate + NADP(+) = L-glutamyl 5-phosphate + NADPH + H(+) [RHEA:19541]
  L-glutamate + ATP = L-glutamyl 5-phosphate + ADP [RHEA:14877]

Sub-pathway: L-glutamate 5-semialdehyde from L-ornithine
Step 1 of 1: ornithine aminotransferase (EC 2.6.1.13). Genes: Oat (AREINT_R13232, A0A7L0I388)
  a 2-oxocarboxylate + L-ornithine = L-glutamate 5-semialdehyde + an L-alpha-amino acid [RHEA:13877]
  L-ornithine + 2-oxoglutarate = L-glutamate 5-semialdehyde + L-glutamate [RHEA:25160]

Sub-pathway: L-proline from L-glutamate 5-semialdehyde
Step 1 of 1: pyrroline-5-carboxylate reductase (EC 1.5.1.2). Genes: Pycr3 (AREINT_R13691, A0A7L0HK83), Pycr2 (AREINT_R08819, A0A7L0HQD2)
  L-proline + NAD(+) = (S)-1-pyrroline-5-carboxylate + NADH + 2 H(+) [RHEA:14105]
  L-proline + NADP(+) = (S)-1-pyrroline-5-carboxylate + NADPH + 2 H(+) [RHEA:14109]
